Benzoate degradation - Streptococcus ferus
KEGG pathway sfer00362
Organism: Streptococcus ferus (Prokaryotes > Bacteria > Bacilli > Streptococcus)
Genes are placed on KEGG's reference pathway by orthology. The organism may not use every step.
Class: Metabolism > Xenobiotics biodegradation and metabolism

## Reactions
Catechol => 2-Hydroxymuconate semialdehyde. Catechol + Oxygen <=> 2-Hydroxymuconate semialdehyde (R00816, EC 1.13.11.2). Catalysed by catechol 2,3-dioxygenase: catE (NCTC12278_00747).
2-Hydroxymuconate <=> gamma-Oxalocrotonate (R03966, EC 5.3.2.6). Catalysed by 4-oxalocrotonate tautomerase: xylH (NCTC12278_00962).
2-Carboxy-2,5-dihydro-5-oxofuran-2-acetate <=> 2-Oxo-2,3-dihydrofuran-5-acetate. 2-Carboxy-2,5-dihydro-5-oxofuran-2-acetate <=> 2-Oxo-2,3-dihydrofuran-5-acetate + CO2 (R03470, EC 4.1.1.44). Catalysed by 4-carboxymuconolactone decarboxylase: NCTC12278_00776.
3-Sulfocatechol => 2-Hydroxymuconate. 3-Sulfocatechol + Oxygen + H2O <=> 2-Hydroxymuconate + Sulfite (R07795, EC 1.13.11.2). Catalysed by catechol 2,3-dioxygenase: catE.
